Urea cycle in Palleronia caenipelagi

Class: Nitrogen metabolism. Proteins placed by automatic annotation (unreviewed entries).

Sub-pathway: L-ornithine and urea from L-arginine
Step 1 of 1: arginase (EC 3.5.3.1). Genes: rocF (FEV53_14195, A0A547PQI8)
  L-arginine + H2O = urea + L-ornithine [RHEA:20569]
